NAD(+) biosynthesis in Sneathiella chungangensis

Class: Cofactor biosynthesis. Proteins placed by automatic annotation (unreviewed entries).

Sub-pathway: deamido-NAD(+) from nicotinate D-ribonucleotide
Step 1 of 1: nicotinate-nucleotide adenylyltransferase (EC 2.7.7.18). Genes: nadD (GQF03_15185, A0A845MIM6)
  nicotinate beta-D-ribonucleotide + ATP + H(+) = deamido-NAD(+) + diphosphate [RHEA:22860]

Sub-pathway: NAD(+) from deamido-NAD(+) (L-Gln route)
Step 1 of 1: NAD(+) synthase (glutamine-hydrolyzing) (EC 6.3.5.1). Genes: nadE (GQF03_00580, A0A845M9K7)
  deamido-NAD(+) + L-glutamine + ATP + H2O = L-glutamate + AMP + diphosphate + NAD(+) + H(+) [RHEA:24384]
